Dock5
Organism: Rattus norvegicus (translated from human by orthology)
Evidence: text mining, prediction, high-throughput screens or automatic expansion of pathway diagrams; not curated as such by hand
Identifier: A0A8I5ZK89

Text-mined or predicted regulation:
- A0A0G2JSI8 regulates transcription of Dock5 [HTRIdb, ReMap, DoRothEA confidence D; PMID 20610535]
- Transcription factors without a cited paper, each regulates transcription of Dock5: A0A0G2K7Q3, A0A8I5ZMT2, A0A8I5ZPH2, A0A8I5ZW83, A0A8I5ZY95, A6HID6, A6HJ62, A6JL60, A6JX14, A6K4S7, A6K7B1, Atf3, Creb1, Erg, Etv1, Fosl2, Foxm1, Foxo1, Gata4, Gata6, Hnf1b, Hnf4g, Jun, Jund, Maff, Mbd1, Nfic, Nr2f6, Nr3c1, Pgr, Prox1, Runx2, Rxra, Smad3, Sox13, Sp1, Tal1, Tcf12, Tead4, Zfp658 [ReMap, DoRothEA confidence D]; A0A8I5ZMQ8, A6IHU9, E2f4, Egr1, Esr1, Spi1, Tfap2c, Tp53 [PAZAR, DoRothEA confidence D]; A6KC47 [JASPAR, PAZAR, ReMap, DoRothEA confidence B]; Cebpb [HOCOMOCO, ReMap, DoRothEA confidence C]; Fos, Foxa1, Gata2, Gata3, Hnf4a [PAZAR, ReMap, DoRothEA confidence B]; Meis1 [JASPAR, ReMap, DoRothEA confidence C]